A KEGG organism pathway
Organism: Janthinobacterium lividum (Prokaryotes > Bacteria > Betaproteobacteria > Janthinobacterium)
The steps and any description are KEGG's general ones. This genome's genes are matched to them by orthology.

Reaction sequence 1 (genes listed for only part of it):
1. Phenylacetic acid => Phenylacetyl-CoA. ATP + Phenylacetic acid + CoA <=> AMP + Diphosphate + Phenylacetyl-CoA (R02539, EC 6.2.1.30). Catalysed by phenylacetate-CoA ligase: paaF (G3257_26340).
2. Phenylacetyl-CoA => 2-(1,2-Epoxy-1,2-dihydrophenyl)acetyl-CoA. Phenylacetyl-CoA + Oxygen + NADPH + H+ <=> 2-(1,2-Epoxy-1,2-dihydrophenyl)acetyl-CoA + H2O + NADP+ (R09838, EC 1.14.13.149). Catalysed by ring-1,2-phenylacetyl-CoA epoxidase subunit PaaA: paaA (G3257_26380); ring-1,2-phenylacetyl-CoA epoxidase subunit PaaB: paaB (G3257_26375); ring-1,2-phenylacetyl-CoA epoxidase subunit PaaC: paaC (G3257_26370); ring-1,2-phenylacetyl-CoA epoxidase subunit PaaD: paaJ (G3257_26365); ring-1,2-phenylacetyl-CoA epoxidase subunit PaaE: paaK (G3257_26360).
3. 2-(1,2-Epoxy-1,2-dihydrophenyl)acetyl-CoA <=> 2-Oxepin-2(3H)-ylideneacetyl-CoA (R09837, EC 5.3.3.18). Catalysed by 2-(1,2-epoxy-1,2-dihydrophenyl)acetyl-CoA isomerase: G3257_26355.
4. 2-Oxepin-2(3H)-ylideneacetyl-CoA => 3-Oxo-5,6-dehydrosuberyl-CoA semialdehyde. 2-Oxepin-2(3H)-ylideneacetyl-CoA + H2O <=> 3-Oxo-5,6-dehydrosuberyl-CoA semialdehyde (R09836, EC 3.3.2.12). Catalysed by oxepin-CoA hydrolase / 3-oxo-5,6-dehydrosuberyl-CoA semialdehyde dehydrogenase: paaZ (G3257_19345), paaZ (G3257_26300).
5. 3-Oxo-5,6-dehydrosuberyl-CoA semialdehyde => 3-Oxo-5,6-dehydrosuberyl-CoA. 3-Oxo-5,6-dehydrosuberyl-CoA semialdehyde + NADP+ + H2O <=> 3-Oxo-5,6-dehydrosuberyl-CoA + NADPH + H+ (R09820, EC 1.2.1.91). Catalysed by oxepin-CoA hydrolase / 3-oxo-5,6-dehydrosuberyl-CoA semialdehyde dehydrogenase: paaZ.
6. 3-Oxo-5,6-dehydrosuberyl-CoA => 5-Carboxy-2-pentenoyl-CoA. 3-Oxo-5,6-dehydrosuberyl-CoA + CoA <=> 5-Carboxy-2-pentenoyl-CoA + Acetyl-CoA (R09839, EC 2.3.1.223). Catalysed by 2-(1,2-epoxy-1,2-dihydrophenyl)acetyl-CoA isomerase: G3257_26355.
7. 5-Carboxy-2-pentenoyl-CoA => (3S)-3-Hydroxyadipyl-CoA. Reaction R06942. No gene is listed for this step.
8. (3S)-3-Hydroxyadipyl-CoA => 3-Oxoadipyl-CoA. (3S)-3-Hydroxyadipyl-CoA + NAD+ <=> 3-Oxoadipyl-CoA + NADH + H+ (R06941, EC 1.1.1.157). Catalysed by 3-hydroxybutyryl-CoA dehydrogenase: paaC (G3257_26350).
9. 3-Oxoadipyl-CoA => Succinyl-CoA. Reaction R00829. No gene is listed for this step.

Further reactions:
* trans-3-Hydroxycinnamate => trans-2,3-Dihydroxycinnamate. trans-3-Hydroxycinnamate + Oxygen + NADH + H+ <=> trans-2,3-Dihydroxycinnamate + H2O + NAD+ (R06787, EC 1.14.13.127). Catalysed by 3-(3-hydroxy-phenyl)propionate hydroxylase: G3257_17225.
* 3-(3-Hydroxyphenyl)propanoic acid => 3-(2,3-Dihydroxyphenyl)propanoate. 3-(3-Hydroxyphenyl)propanoic acid + Oxygen + NADH + H+ <=> 3-(2,3-Dihydroxyphenyl)propanoate + H2O + NAD+ (R06786, EC 1.14.13.127). Catalysed by 3-(3-hydroxy-phenyl)propionate hydroxylase: G3257_17225.
* Phenylacetyl-CoA => Phenylacetic acid. Phenylacetyl-CoA + H2O <=> Phenylacetic acid + CoA (R09840, EC 3.1.2.-). Catalysed by acyl-CoA thioesterase: paaI (G3257_26345).
* Phenylpyruvate <=> L-Phenylalanine. L-Phenylalanine + 2-Oxoglutarate <=> Phenylpyruvate + L-Glutamate (R00694, EC 2.6.1.57, 2.6.1.9). Catalysed by histidinol-phosphate aminotransferase: G3257_00555, G3257_07815, G3257_10380; aromatic-amino-acid transaminase: G3257_21805.
* D-Phenylalanine => Phenylpyruvate. D-Phenylalanine + H2O + Quinone <=> Phenylpyruvate + Ammonia + Hydroquinone (R01374, EC 1.4.5.1). Catalysed by D-amino-acid dehydrogenase: G3257_00915, G3257_07610, G3257_10400, G3257_20020.
* Phenylpyruvate => 2-Hydroxyphenylacetate. Phenylpyruvate + Oxygen <=> 2-Hydroxyphenylacetate + CO2 (R01372, EC 1.13.11.27). Catalysed by 4-hydroxyphenylpyruvate dioxygenase: hppD (G3257_02715).
* 2-Phenylacetamide => Phenylacetic acid. 2-Phenylacetamide + H2O <=> Phenylacetic acid + Ammonia (R02540, EC 3.5.1.4). Catalysed by amidase: G3257_10900, G3257_15950.

This pathway is Phenylalanine metabolism - Janthinobacterium lividum.
KEGG pathway jlv00360
Class: Metabolism > Amino acid metabolism
